Thiamine metabolism in Aerococcus christensenii CCUG28831
Subsystem of AGORA2 Aerococcus christensenii CCUG28831, a genome-scale metabolic model of Aerococcus christensenii CCUG28831, version 2.01. It holds 5 reactions and 9 genes.

- ATP + L-cysteine + 1-deoxy-D-xylulose 5-phosphate + L-tyrosine => 4-Hydroxy-benzyl alcohol + 4-Methyl-5-(2-phosphoethyl)-thiazole + L-alanine + AMP + CO2 + H2O + H+ + Diphosphate in the cytosol. thiazole phosphate synthesis, encoded by unknown gene and (AWM71_RS00740 or AWM71_RS06885) and (AWM71_RS06640 or AWM71_RS00510) and (thiF [AWM71_RS06635] or thiF [AWM71_RS00515]) and unknown genes.
- 2-Methyl-4-amino-5-hydroxymethylpyrimidine diphosphate + 4-Methyl-5-(2-phosphoethyl)-thiazole + H+ => Diphosphate + Thiamin monophosphate in the cytosol. thiamine-phosphate diphosphorylase (EC 2.5.1.3), encoded by thiE [AWM71_RS06110].
- ATP + Thiamin => AMP + H+ + Thiamine diphosphate in the cytosol. Thiamin Pyrophosphokinase (Ec 2.7.6.2), encoded by AWM71_RS01585.
- H2O + Thiamin => 4-Amino-5-hydroxymethyl-2-methylpyrimidine + 4-Methyl-5-(2-hydroxyethyl)-thiazole + H+ in the cytosol. thiaminase (EC 3.5.99.2), encoded by tenA [AWM71_RS06125].
- 4-Methyl-5-(2-hydroxyethyl)-thiazole + ATP => 4-Methyl-5-(2-phosphoethyl)-thiazole + ADP + H+ in the cytosol. hydroxyethylthiazole kinase (EC 2.7.1.50), encoded by thiM [AWM71_RS06135] or thiM [AWM71_RS03855].